A KEGG organism pathway
Organism: Ralstonia pickettii DTP0602 (Prokaryotes > Bacteria > Betaproteobacteria > Ralstonia)
Projected from a reference pathway through KEGG orthologs, so not all of it need apply to this organism.

Reactions
- Geranoyl-CoA => 3-(4-Methylpent-3-en-1-yl)pent-2-enedioyl-CoA. ATP + Geranoyl-CoA + HCO3- <=> ADP + Orthophosphate + 3-(4-Methylpent-3-en-1-yl)pent-2-enedioyl-CoA (R03494, EC 6.4.1.5). Catalysed by geranyl-CoA carboxylase alpha subunit: N234_26500; geranyl-CoA carboxylase beta subunit: N234_26485.
- 3-(4-Methylpent-3-en-1-yl)pent-2-enedioyl-CoA => 3-Hydroxy-3-(4-methylpent-3-en-1-yl)glutaryl-CoA. 3-Hydroxy-3-(4-methylpent-3-en-1-yl)glutaryl-CoA <=> 3-(4-Methylpent-3-en-1-yl)pent-2-enedioyl-CoA + H2O (R03493, EC 4.2.1.57). Catalysed by isohexenylglutaconyl-CoA hydratase: N234_26495.
- 3-Hydroxy-3-(4-methylpent-3-en-1-yl)glutaryl-CoA => 7-Methyl-3-oxo-6-octenoyl-CoA. 3-Hydroxy-3-(4-methylpent-3-en-1-yl)glutaryl-CoA <=> 7-Methyl-3-oxo-6-octenoyl-CoA + Acetate (R08090, EC 4.1.3.4). Catalysed by hydroxymethylglutaryl-CoA lyase: N234_12385, N234_35730, N234_13770, N234_29020, N234_00720, N234_33940.
- 7-Methyl-3-oxo-6-octenoyl-CoA => 5-Methylhex-4-enoyl-CoA. 7-Methyl-3-oxo-6-octenoyl-CoA + CoA <=> 5-Methylhex-4-enoyl-CoA + Acetyl-CoA (R08091, EC 2.3.1.16). Catalysed by acetyl-CoA acyltransferase: N234_10955, N234_02240.
- (2E)-5-Methylhexa-2,4-dienoyl-CoA => 3-Hydroxy-5-methylhex-4-enoyl-CoA. (2E)-5-Methylhexa-2,4-dienoyl-CoA + H2O <=> 3-Hydroxy-5-methylhex-4-enoyl-CoA (R08093, EC 4.2.1.17). Catalysed by enoyl-CoA hydratase: N234_18640; 3-hydroxyacyl-CoA dehydrogenase / enoyl-CoA hydratase / 3-hydroxybutyryl-CoA epimerase: N234_35745.
- 3-Hydroxy-5-methylhex-4-enoyl-CoA => 5-Methyl-3-oxo-4-hexenoyl-CoA. 3-Hydroxy-5-methylhex-4-enoyl-CoA + NAD+ <=> 5-Methyl-3-oxo-4-hexenoyl-CoA + NADH + H+ (R08094, EC 1.1.1.35). Catalysed by 3-hydroxyacyl-CoA dehydrogenase / enoyl-CoA hydratase / 3-hydroxybutyryl-CoA epimerase: N234_35745.
- 5-Methyl-3-oxo-4-hexenoyl-CoA => 3-Methylcrotonyl-CoA. 5-Methyl-3-oxo-4-hexenoyl-CoA + CoA <=> 3-Methylcrotonyl-CoA + Acetyl-CoA (R08095, EC 2.3.1.16). Catalysed by acetyl-CoA acyltransferase: N234_10955, N234_02240.
- cis-2-Methyl-5-isopropylhexa-2,5-dienoyl-CoA => 3-Hydroxy-2,6-dimethyl-5-methylene-heptanoyl-CoA. cis-2-Methyl-5-isopropylhexa-2,5-dienoyl-CoA + H2O <=> 3-Hydroxy-2,6-dimethyl-5-methylene-heptanoyl-CoA (R06411, EC 4.2.1.17). Catalysed by enoyl-CoA hydratase: N234_18640; 3-hydroxyacyl-CoA dehydrogenase / enoyl-CoA hydratase / 3-hydroxybutyryl-CoA epimerase: N234_35745.
- trans-2-Methyl-5-isopropylhexa-2,5-dienoyl-CoA => 3-Hydroxy-2,6-dimethyl-5-methylene-heptanoyl-CoA. trans-2-Methyl-5-isopropylhexa-2,5-dienoyl-CoA + H2O <=> 3-Hydroxy-2,6-dimethyl-5-methylene-heptanoyl-CoA (R06412, EC 4.2.1.17). Catalysed by enoyl-CoA hydratase: N234_18640; 3-hydroxyacyl-CoA dehydrogenase / enoyl-CoA hydratase / 3-hydroxybutyryl-CoA epimerase: N234_35745.
- Links (R)-(+)-Citronellal and Citronellate. (R)-(+)-Citronellal + NAD+ + H2O <=> Citronellate + NADH + H+ (R08087, EC 1.2.1.-). Catalysed by citronellol/citronellal dehydrogenase: N234_33870.
- Citronellyl-CoA => Geranoyl-CoA. Citronellyl-CoA + Acceptor <=> Geranoyl-CoA + Reduced acceptor (R08089, EC 1.3.99.-). Catalysed by citronellyl-CoA dehydrogenase: N234_26490.
- Links (S)-(-)-Citronellal and Citronellate. (S)-(-)-Citronellal + NAD+ + H2O <=> Citronellate + NADH + H+ (R08096, EC 1.2.1.-). Catalysed by citronellol/citronellal dehydrogenase: N234_33870.
- Links beta-Citronellol and (R)-(+)-Citronellal. beta-Citronellol + NAD+ <=> (R)-(+)-Citronellal + NADH + H+ (R10125, EC 1.1.1.-). Catalysed by citronellol/citronellal dehydrogenase: N234_33870.
- Links (-)-Citronellol and (S)-(-)-Citronellal. (-)-Citronellol + NAD+ <=> (S)-(-)-Citronellal + NADH + H+ (R10126, EC 1.1.1.-). Catalysed by citronellol/citronellal dehydrogenase: N234_33870.

The pathway described above: Pinene, camphor and geraniol degradation - Ralstonia pickettii DTP0602
KEGG pathway rpj00907
Class: Metabolism > Metabolism of terpenoids and polyketides
